beta-Lactam resistance - Chlamydia avium
KEGG pathway cav01501
Organism: Chlamydia avium (Prokaryotes > Bacteria > Chlamydiota > Chlamydia)
The steps and any description are KEGG's general ones. This genome's genes are matched to them by orthology.
Class: Human Diseases > Drug resistance: antimicrobial

The beta-lactam antibiotics are the most widely used group of antibiotics, which exert their effect by interfering with the structural crosslinking of peptidoglycans in bacterial cell walls. Over the past decades, a rapid increase in the number of beta-lactam-resistant clinical isolates is observed. Bacterial resistance to beta-lactam antibiotics can be achieved by any of the following strategies: producing inactivating enzymes called beta-lactamases, altering the beta-lactam targets of penicillin-binding proteins (PBPs), reducing transport of beta-lactams into the periplasmic space via changes in porins, and using the mechanisms for exclusion of beta-lactams by way of efflux pumps. Resistance may result from intrinsic properties of organisms, through gene mutations, and through plasmid- and transposon-specified genes.

Interactions and regulation (reference wiring, genes placed by orthology)
Key: -> activation, -| inhibition, => induced expression, =| repressed expression, --- binding, -+- dissociation, ..> indirect effect, -/- lost interaction, ... state change.
beta-Lactam antibiotics -| M832_01830 [ftsI]
beta-Lactam antibiotics -> oppA group (oppA, dppB, oppC, oppF, oppD) (indirect effect)

Genes
oppA (M832_03530): Oligopeptide-binding protein OppA [K15580]
dppB (M832_03830): Dipeptide transport system permease protein DppB [K15581]
oppC (M832_03840): Oligopeptide transport system permease protein OppC [K15582]
oppF (M832_03860): Oligopeptide transport ATP-binding protein OppF [K15583]
oppD (M832_03850): Oligopeptide transport ATP-binding protein OppD [K10823]
M832_01830: Penicillin binding transpeptidase domain protein [K03587; EC 3.4.16.4]
